NAD(+) biosynthesis in Verrucosispora sioxanthis

Class: Cofactor biosynthesis. Proteins placed by automatic annotation (unreviewed entries).

Sub-pathway: iminoaspartate from L-aspartate (oxidase route)
Step 1 of 1: L-aspartate oxidase (EC 1.4.3.16). Genes: ENC19_19830 (A0A6M1L903)
  L-aspartate + O2 = iminosuccinate + H2O2 [RHEA:25876]

Sub-pathway: nicotinate D-ribonucleotide from nicotinate
Step 1 of 1: nicotinate phosphoribosyltransferase (EC 6.3.4.21). Genes: ENC19_05050 (A0A6M1L1L5)
  5-phospho-alpha-D-ribose 1-diphosphate + nicotinate + ATP + H2O = nicotinate beta-D-ribonucleotide + ADP + phosphate + diphosphate [RHEA:36163]

Sub-pathway: quinolinate from L-kynurenine
Step 1 of 3: kynurenine 3-monooxygenase (EC 1.14.13.9). Genes: kmo (ENC19_12885, A0A6M1L3Q7)
  L-kynurenine + NADPH + O2 + H(+) = 3-hydroxy-L-kynurenine + NADP(+) + H2O [RHEA:20545]
Step 2 of 3: kynureninase (EC 3.7.1.3). Genes: kynU (ENC19_12890, A0A6M1KU21)
  3-hydroxy-L-kynurenine + H2O = 3-hydroxyanthranilate + L-alanine + H(+) [RHEA:25143]
  L-kynurenine + H2O = anthranilate + L-alanine + H(+) [RHEA:16813]
Step 3 of 3: 3-hydroxyanthranilate 3,4-dioxygenase (EC 1.13.11.6). Genes: nbaC (ENC19_12850, A0A6M1L4U6)
  3-hydroxyanthranilate + O2 = (2Z,4Z)-2-amino-3-carboxymuconate 6-semialdehyde [RHEA:17953]

Sub-pathway: quinolinate from iminoaspartate
Step 1 of 1: quinolinate synthase (EC 2.5.1.72). Genes: nadA (ENC19_23525, A0A6M1LAV8)
  iminosuccinate + dihydroxyacetone phosphate = quinolinate + phosphate + 2 H2O + H(+) [RHEA:25888]

Sub-pathway: nicotinate D-ribonucleotide from quinolinate
Step 1 of 1: nicotinate-nucleotide diphosphorylase (carboxylating) (EC 2.4.2.19). Genes: nadC (ENC19_19825, A0A6M1L942)
  nicotinate beta-D-ribonucleotide + CO2 + diphosphate = quinolinate + 5-phospho-alpha-D-ribose 1-diphosphate + 2 H(+) [RHEA:12733]

Sub-pathway: deamido-NAD(+) from nicotinate D-ribonucleotide
Step 1 of 1: nicotinate-nucleotide adenylyltransferase (EC 2.7.7.18). Genes: nadD (ENC19_24320, A0A6M1LB40)
  nicotinate beta-D-ribonucleotide + ATP + H(+) = deamido-NAD(+) + diphosphate [RHEA:22860]

Sub-pathway: NAD(+) from deamido-NAD(+) (L-Gln route)
Step 1 of 1: NAD(+) synthase (glutamine-hydrolyzing) (EC 6.3.5.1). Genes: nadE (ENC19_23765, A0A6M1LAW9)
  deamido-NAD(+) + L-glutamine + ATP + H2O = L-glutamate + AMP + diphosphate + NAD(+) + H(+) [RHEA:24384]
